Organism: Psychrobacter urativorans. Proteins placed by automatic annotation (unreviewed entries).

Member: enoyl-CoA hydratase (EC 4.2.1.17); 3-hydroxyacyl-CoA dehydrogenase (EC 1.1.1.35); 3-hydroxybutyryl-CoA epimerase (EC 5.1.2.3); Delta(3)-Delta(2)-enoyl-CoA isomerase (EC 5.3.3.8). Genes: fadB (AOC03_05160, A0A0M4U4E0)
  a (3S)-3-hydroxyacyl-CoA = a (2E)-enoyl-CoA + H2O [RHEA:16105]
  a (3S)-3-hydroxyacyl-CoA + NAD(+) = a 3-oxoacyl-CoA + NADH + H(+) [RHEA:22432]
  a 4-saturated-(3S)-3-hydroxyacyl-CoA = a (3E)-enoyl-CoA + H2O [RHEA:20724]
  (3S)-3-hydroxybutanoyl-CoA = (3R)-3-hydroxybutanoyl-CoA [RHEA:21760]
  a (3E)-enoyl-CoA = a 4-saturated (2E)-enoyl-CoA [RHEA:45228]
  a (3Z)-enoyl-CoA = a 4-saturated (2E)-enoyl-CoA [RHEA:45900]
Member: long-chain-acyl-CoA dehydrogenase (EC 1.3.8.8); medium-chain acyl-CoA dehydrogenase (EC 1.3.8.7). Genes: AOC03_04690 (A0A0M5MPV0)
  a long-chain 2,3-saturated fatty acyl-CoA + oxidized [electron-transfer flavoprotein] + H(+) = a long-chain (2E)-enoyl-CoA + reduced [electron-transfer flavoprotein] [RHEA:17721]
  a medium-chain 2,3-saturated fatty acyl-CoA + oxidized [electron-transfer flavoprotein] + H(+) = a medium-chain (2E)-enoyl-CoA + reduced [electron-transfer flavoprotein] [RHEA:14477]
Member: acetyl-CoA C-acyltransferase (EC 2.3.1.16). Genes: fadA (AOC03_05155, A0A0M5MJQ5)
  an acyl-CoA + acetyl-CoA = a 3-oxoacyl-CoA + CoA [RHEA:21564]

Pathway: fatty acid beta-oxidation (lipid metabolism) in Psychrobacter urativorans.
